Citric Acid Cycle in Pseudoalteromonas shioyasakiensis JCM 18891
Subsystem of EMBL GEMs Pseudoalteromonas shioyasakiensis JCM 18891, a genome-scale metabolic model of Pseudoalteromonas shioyasakiensis JCM 18891. It holds 10 reactions and 17 genes.
The model file names no subsystems; reactions are grouped by the subsystem or pathway that their identifiers have in BiGG, VMH, KEGG or MetaCyc, so a group may be only a fragment of its pathway.

- Fumarate + H2O ⇌ L-Malate in the cytosol. Fumarase (EC 4.2.1.2), encoded by PASHI_RS15240 or PASHI_RS15670.
- L-Malate + NAD+ ⇌ H+ + NADH + Oxaloacetate in the cytosol. Malate dehydrogenase (EC 1.1.1.37), encoded by mdh.
- Acetyl-CoA + H2O + Oxaloacetate → Citrate + CoA + H+ in the cytosol. Citrate synthase (EC 2.3.3.3), encoded by PASHI_RS02430.
- Citrate ⇌ Isocitrate in the cytosol. Aconitase (EC 4.2.1.3), encoded by acnB or acnA.
- Cis-Aconitate + H2O ⇌ Isocitrate in the cytosol. Aconitase (half-reaction B, Isocitrate hydro-lyase) (EC 4.2.1.3), encoded by acnB or acnA.
- Isocitrate + NADP+ ⇌ 2-Oxoglutarate + CO2 + NADPH in the cytosol. Isocitrate dehydrogenase (NADP) (EC 1.1.1.42), encoded by PASHI_RS02970 or icd.
- 2-Oxoglutarate + CoA + NAD+ → CO2 + NADH + Succinyl-CoA in the cytosol. 2-Oxogluterate dehydrogenase (EC 2.3.1.61), encoded by lpdA and odhB and PASHI_RS02405.
- ATP + CoA + Succinate ⇌ ADP + Phosphate + Succinyl-CoA in the cytosol. Succinyl-CoA synthetase (ADP-forming) (EC 6.2.1.5), encoded by sucD and sucC.
- Citrate ⇌ Cis-Aconitate + H2O in the cytosol. Aconitase (half-reaction A, Citrate hydro-lyase) (EC 4.2.1.3), encoded by acnB or acnA.
- FADH2 + Fumarate → FAD + Succinate in the cytosol. Succinate dehydrogenase (EC 1.3.5.1), encoded by PASHI_RS02410 and sdhD and sdhA and sdhC.

Genes: acnB, acnA, lpdA, odhB, PASHI_RS02405, PASHI_RS02430, PASHI_RS15240, PASHI_RS15670, PASHI_RS02970, icd, mdh, PASHI_RS02410, sdhD, sdhA, sdhC, sucD, sucC